L-proline biosynthesis in Aminicella lysinilytica

Class: Amino-acid biosynthesis. Proteins placed by automatic annotation (unreviewed entries).

Sub-pathway: L-glutamate 5-semialdehyde from L-glutamate
Step 1 of 2: glutamate 5-kinase (EC 2.7.2.11). Genes: proB (EV211_10481, A0A4R6Q986)
  L-glutamate + ATP = L-glutamyl 5-phosphate + ADP [RHEA:14877]
Step 2 of 2: glutamate-5-semialdehyde dehydrogenase (EC 1.2.1.41). Genes: proA (EV211_10482, A0A4R6QCP8)
  L-glutamate 5-semialdehyde + phosphate + NADP(+) = L-glutamyl 5-phosphate + NADPH + H(+) [RHEA:19541]

Sub-pathway: L-proline from L-glutamate 5-semialdehyde
Step 1 of 1: pyrroline-5-carboxylate reductase (EC 1.5.1.2). Genes: proC (EV211_1335, A0A4R6PZM5)
  L-proline + NAD(+) = (S)-1-pyrroline-5-carboxylate + NADH + 2 H(+) [RHEA:14105]
  L-proline + NADP(+) = (S)-1-pyrroline-5-carboxylate + NADPH + 2 H(+) [RHEA:14109]
